Organism: Penicillium roqueforti FM164. Proteins placed by automatic annotation (unreviewed entries).

Sub-pathway: chorismate from D-erythrose 4-phosphate and phosphoenolpyruvate
Step 1 of 7: 3-deoxy-7-phosphoheptulonate synthase (EC 2.5.1.54). Genes: aro-8 (PROQFM164_S03g000452, W6QAM0)
  D-erythrose 4-phosphate + phosphoenolpyruvate + H2O = 7-phospho-2-dehydro-3-deoxy-D-arabino-heptonate + phosphate [RHEA:14717]
Step 6 of 7: 3-phosphoshikimate 1-carboxyvinyltransferase (EC 2.5.1.19); 3-dehydroquinate synthase (EC 4.2.3.4); 3-dehydroquinate dehydratase (EC 4.2.1.10); shikimate dehydrogenase (NADP(+)) (EC 1.1.1.25); shikimate kinase (EC 2.7.1.71). Genes: aroM (PROQFM164_S03g001574, W6QZ74)
  3-phosphoshikimate + phosphoenolpyruvate = 5-O-(1-carboxyvinyl)-3-phosphoshikimate + phosphate [RHEA:21256]
  7-phospho-2-dehydro-3-deoxy-D-arabino-heptonate = 3-dehydroquinate + phosphate [RHEA:21968]
  3-dehydroquinate = 3-dehydroshikimate + H2O [RHEA:21096]
  shikimate + NADP(+) = 3-dehydroshikimate + NADPH + H(+) [RHEA:17737]
  shikimate + ATP = 3-phosphoshikimate + ADP + H(+) [RHEA:13121]
Step 7 of 7: chorismate synthase (EC 4.2.3.5). Genes: aro-2 (PROQFM164_S03g001774, W6QZQ3)
  5-O-(1-carboxyvinyl)-3-phosphoshikimate = chorismate + phosphate [RHEA:21020]

Pathway: chorismate biosynthesis (metabolic intermediate biosynthesis) in Penicillium roqueforti FM164.
